Organism: Medicago truncatula
Source: MtruncatulaCyc table of 20230103 (computationally predicted pathway/genome database)

Steps:
1. (6R)-L-erythro-5,6,7,8-tetrahydrobiopterin + L-tryptophan + dioxygen => 5-hydroxy-L-tryptophan + 4a-hydroxy-L-erythro-5,6,7,8-tetrahydrobiopterin (EC 1.14.16.4)
   no enzyme is linked to this step in the database
2. 5-hydroxy-L-tryptophan + H+ => serotonin + CO2 (EC 4.1.1.28)
   enzyme: 5-hydroxy-L-tryptophan decarboxylase, encoded by MtrunA17_Chr4g0039171
3. acetyl-CoA + serotonin => H+ + coenzyme A + N-acetyl-serotonin (EC 2.3.1.87)
   enzyme: aralkylamine N-acetyltransferase, encoded by MtrunA17_Chr7g0245211, MtrunA17_Chr3g0128471, MtrunA17_Chr1g0152491
4. S-adenosyl-L-methionine + N-acetyl-serotonin => H+ + S-adenosyl-L-homocysteine + melatonin (EC 2.1.1.4)
   enzyme: hydroxyindole O-methyltransferase, encoded by MtrunA17_Chr1g0170941, MtrunA17_Chr3g0121301, MtrunA17_Chr4g0011691

Genes (7): MtrunA17_Chr4g0039171, MtrunA17_Chr7g0245211, MtrunA17_Chr3g0128471, MtrunA17_Chr1g0152491, MtrunA17_Chr1g0170941, MtrunA17_Chr3g0121301, MtrunA17_Chr4g0011691

Pathway name: serotonin and melatonin biosynthesis

Identifier: PWY-6030
Pathway class: Hormone, Neurotransmitter, and Signaling Molecule Biosynthesis
Evidence in the reference record: computational

Summary (from the reference record of this pathway):
Background Serotonin and melatonin are both derived from the amino acid L-tryptophan. Serotonin is a monoamine neurotransmitter found in the CNS and gut. In the CNS, it is causally involved in the regulation of mood, sleep, appetite, memory and learning [PMID 16615082]. Modulation of serotonin at synapses is the modus operandi of several classes of antidepressants. Serotonin in the periphery is expressed in the enterochromaffin cells of the gastrointestinal tract and regulates gut motility. Released from the enterochromaffin cells, it is taken up by platelets and plays a role in primary homeostasis and cell mediated immune responses [PMID 19630576]. Circulating serotonin derived from peripheral tissues is primarily metabolized in the liver to 5-hydroxyindole acetate, which is excreted in the urine, see serotonin degradation. Melatonin is a hormone regulating a number of different physiological functions including sleep induction, circadian rhythm, oxidative stress and immune response [PMID 9674691]. It is synthesized nocturnally in the pineal gland [PMID 20478436]. About this Pathway The biosynthesis of serotonin and melatonin utilize some common reactions starting from L-tryptophan. Tryptophan hydroxylase catalyzes the rate-limiting step of serotonin biosynthesis, the oxidation of L-tryptophan to 5-hydroxy-L-tryptophan [PMID 12379098]. The reaction, which occurs in the presence of molecular oxygen, requires tetrahydrobiopterin as a cofactor. Aromatic L-amino-acid decarboxylase is a pyridoxal 5-phosphate (PLP)-dependent enzyme that catalyzes the decarboxylation of 5-hydroxy-L-tryptophan to the indoleamine serotonin [PMID 1540578]. Serotonin N-acetyltransferase catalyzes the N-acetylation of serotonin to N-acetylserotonin, the rate-limiting step in melatonin synthesis. It is this enzyme which controls the circadian rhythm of melatonin production by the pineal gland. In all vertebrates, enzyme activity is highest at night time and activity decreases very rapidly upon exposure to light [PMID 9238858]. Rhythms in the mammalian pineal gland are set by afferent information derived from the endogenous clock in the hypothalamic suprachiasmatic nucleus (SCN). Acetylserotonin O-methyltransferase is the last enzyme of the melatonin biosynthesis pathway, catalyzing the transfer of a methyl group from S-adenosyl-L-methionine onto N-acetyl-serotonin, to produce melatonin. Melatonin levels are under strong genetic influence and have heterogeneous expression among individuals [PMID 21517957]. Abnormal melatonin synthesis has been reported as a risk factor for a variety of medical conditions, such as diabetes and psychiatric disorders [PMID 18516223].
